Organism: Helianthus annuus
Source: MapMan bin assignment (PLAZA 5.0)

Genes assigned to this bin (1):
- HanXRQChr16g0532681

MapMan bin: Cell cycle organisation > mitosis and meiosis > meiotic recombination > meiotic double strand break processing > MRE11-RAD50-NBS1 (MRN) complex > component NBS1
Identifier: 13.3.5.3.1.3
Parent bin: Cell cycle organisation > mitosis and meiosis > meiotic recombination > meiotic double strand break processing > MRE11-RAD50-NBS1 (MRN) complex
